Pathway: Glycosphingolipid biosynthesis - ganglio series - Rosa chinensis (China rose)
KEGG pathway rcn00604
Organism: Rosa chinensis (China rose) (Eukaryotes > Plants > Eudicots > Rose family)
Derived from the reference map by orthology, which does not show that the pathway is active here.
Class: Metabolism > Glycan biosynthesis and metabolism

## Reactions
GM1 => GM2. GM1 + H2O <=> GM2 + D-Galactose (R06010, EC 3.2.1.23). Catalysed by beta-galactosidase: 112183451.
GM2 => GM3. GM2 + H2O <=> GM3 + N-Acetyl-D-galactosamine (R06004, EC 3.2.1.52). Catalysed by hexosaminidase: 112180745, 112182610.

## Compounds on the reference map, across all species
Lactosylceramide; GM3; GM2; GM1; GD1a; GT1a; GD3; GD2; GD1b; GT1b; GQ1b; GT3; GT2; GT1c; GQ1c; GP1c; GA2; Asialo-GM1; GM1b; GD1c; GD1a; GT1aalpha; GQ1balpha; GM2alpha; GM1alpha; GD1beta; Fucosyl-GM1; N-Acetylgalactosaminyl GM1b; N-Acetylgalactosaminyl GD1a; 9-O-Acetylated GD3; 9-O-Acetylated GT3

## Related pathways
Sphingolipid metabolism
